AGORA2 Sutterella wadsworthensis ERR1204055: Alanine and aspartate metabolism
Organism: Sutterella wadsworthensis ERR1204055
7 reactions and 17 genes.

reaction | equation | compartment | EC | gene rule | PMID
ALAR: Alanine Racemase | L-alanine <-> D-alanine | cytosol | 5.1.1.1 | ERR1204055.contigs.RAST.CDS.2509 | -
ALAALA: D-alanine--D-alanine ligase (EC 6.3.2.4) | 2 D-alanine + ATP -> ADP + D-Alanyl-D-alanine + H+ + phosphate | cytosol | 6.3.2.4 | - | -
r0127: L-Asparagine Amidohydrolase / Cyanoamino Acid Metabolism / Nitrogen Metabolism Ec:3.5.1.1 Ec:3.5.1.38 | L-asparagine + H2O -> L-aspartate + Ammonium | cytosol | 3.5.1.38 | ERR1204055.contigs.RAST.CDS.934 or ERR1204055.contigs.RAST.CDS.31 or ERR1204055.contigs.RAST.CDS.1809 or ERR1204055.contigs.RAST.CDS.1695 | -
ARGSS: Argininosuccinate Synthase | L-aspartate + ATP + L-citrulline -> AMP + N(omega)-(L-Arginino)succinate + H+ + Diphosphate | cytosol | 6.3.4.5 | ERR1204055.contigs.RAST.CDS.1698 | -
ARGSL: Argininosuccinate Lyase | N(omega)-(L-Arginino)succinate <-> L-arginine + Fumarate | cytosol | 4.3.2.1 | ERR1204055.contigs.RAST.CDS.1911 or ERR1204055.contigs.RAST.CDS.1441 or ERR1204055.contigs.RAST.CDS.1559 or ERR1204055.contigs.RAST.CDS.1047 or ERR1204055.contigs.RAST.CDS.1414 or ERR1204055.contigs.RAST.CDS.447 | -
ASPT: L-aspartase | L-aspartate -> Fumarate + Ammonium | cytosol | 4.3.1.1 | ERR1204055.contigs.RAST.CDS.1280 or ERR1204055.contigs.RAST.CDS.1015 | -
ASPTA: Aspartate Transaminase | 2-Oxoglutarate + L-aspartate <-> L-glutamate + Oxaloacetate | cytosol | 2.6.1.1 | ERR1204055.contigs.RAST.CDS.1466 or ERR1204055.contigs.RAST.CDS.1388 or ERR1204055.contigs.RAST.CDS.2398 | -